UMP biosynthesis via de novo pathway in Halobacillus karajensis

Class: Pyrimidine metabolism. Proteins placed by automatic annotation (unreviewed entries).

Sub-pathway: (S)-dihydroorotate from bicarbonate
Step 1 of 3: carbamoyl-phosphate synthase (glutamine-hydrolyzing) (EC 6.3.5.5); glutaminase (EC 3.5.1.2). Genes: carA_1 (BN983_00482, A0A024P3S3), carA_2 (BN983_01512, A0A059NVF2)
  hydrogencarbonate + L-glutamine + 2 ATP + H2O = carbamoyl phosphate + L-glutamate + 2 ADP + phosphate + 2 H(+) [RHEA:18633]
  L-glutamine + H2O = L-glutamate + NH4(+) [RHEA:15889]
Step 1 of 3: carbamoyl-phosphate synthase (glutamine-hydrolyzing) (EC 6.3.5.5); carbamoyl-phosphate synthase (ammonia) (EC 6.3.4.16). Genes: carB_1 (BN983_00481, A0A024P2X4)
  hydrogencarbonate + L-glutamine + 2 ATP + H2O = carbamoyl phosphate + L-glutamate + 2 ADP + phosphate + 2 H(+) [RHEA:18633]
  hydrogencarbonate + NH4(+) + 2 ATP = carbamoyl phosphate + 2 ADP + phosphate + 2 H(+) [RHEA:18029]
Step 2 of 3: aspartate carbamoyltransferase (EC 2.1.3.2). Genes: pyrB (BN983_00484, A0A024P1W0)
  carbamoyl phosphate + L-aspartate = N-carbamoyl-L-aspartate + phosphate + H(+) [RHEA:20013]
Step 3 of 3: dihydroorotase (EC 3.5.2.3). Genes: pyrC (BN983_00483, A0A024P2I8)
  (S)-dihydroorotate + H2O = N-carbamoyl-L-aspartate + H(+) [RHEA:24296]

Sub-pathway: orotate from (S)-dihydroorotate (NAD(+) route)
Step 1 of 1: dihydroorotate dehydrogenase (NAD(+)) (EC 1.3.1.14); dihydroorotate oxidase (fumarate) (EC 1.3.98.1). Genes: pyrD (BN983_00479, A0A024P1V4)
  (S)-dihydroorotate + NAD(+) = orotate + NADH + H(+) [RHEA:13513]
  (S)-dihydroorotate + fumarate = orotate + succinate [RHEA:30059]
  (S)-dihydroorotate + A = orotate + AH2 [RHEA:18073]

Sub-pathway: UMP from orotate
Step 1 of 2: orotate phosphoribosyltransferase (EC 2.4.2.10). Genes: pyrE (BN983_00477, A0A024P3R8)
  orotidine 5'-phosphate + diphosphate = orotate + 5-phospho-alpha-D-ribose 1-diphosphate [RHEA:10380]
Step 2 of 2: orotidine-5'-phosphate decarboxylase (EC 4.1.1.23). Genes: pyrF (BN983_00478, A0A024P2I3)
  orotidine 5'-phosphate + H(+) = UMP + CO2 [RHEA:11596]

Not placed at a step:
Other members. Genes: pyrK (BN983_00480, A0A024P298)
